Lyases: carbon-oxygen lyases (EC 4.2) in the metabolic network maranas_iMA945 of Salmonella typhimurium (strain LT2 / SGSC1412 / ATCC 700720)

- HCO3 equilibration reaction (HCO3E): hydrogencarbonate + H(+) <=> CO2 + H2O [cytoplasm]. Genes: yadF. EC 4.2.1.1
- Imidazoleglycerol-phosphate dehydratase (IGPDH): D-erythro-1-(imidazol-4-yl)glycerol 3-phosphate => 3-(imidazol-4-yl)-2-oxopropyl phosphate + H2O [cytoplasm]. Genes: hisB. EC 4.2.1.19
- Methylglyoxal synthase (MGSA): dihydroxyacetone phosphate => methylglyoxal + phosphate [cytoplasm]. Genes: mgsA. EC 4.2.3.3
- Porphobilinogen synthase (PPBNGS): 2 5-aminolevulinate => H(+) + porphobilinogen + 2 H2O [cytoplasm]. Genes: hemB. EC 4.2.1.24
- Uroporphyrinogen-III synthase (UPP3S): hydroxymethylbilane => uroporphyrinogen III + H2O [cytoplasm]. Genes: hemD. EC 4.2.1.75
- 3-hydroxyacyl-CoA dehydratase (3-hydroxytetradecanoyl-CoA) (ECOAH6): (2E)-tetradecenoyl-CoA + H2O <=> (3S)-hydroxytetradecanoyl-CoA [cytoplasm]. Genes: fadB or yfcX. EC 4.2.1.17
- 5-Methylthio-5-deoxy-D-ribulose 1-phosphate dehydratase (MDRPD): 5-(methylsulfanyl)-D-ribulose 1-phosphate => 5-methylsulfanyl-2,3-dioxopentyl phosphate + H2O [cytoplasm]. EC 4.2.1.109
- MICITD (MICITD): 2-methyl-cis-aconitate + H2O => (2S,3R)-3-hydroxybutane-1,2,3-tricarboxylate [cytoplasm]. Genes: acnB. EC 4.2.1.99
- Prephenate dehydratase (PPNDH): H(+) + prephenate => CO2 + 3-phenylpyruvate + H2O [cytoplasm]. Genes: pheA. EC 4.2.1.51
- Carnityl-CoA dehydratse (CRNCDH): (R)-carnitinyl-CoA <=> crotonobetainyl-CoA + H2O [cytoplasm]. Genes: caiD. EC 4.2.1.149
- 3-hydroxyacyl-[acyl-carrier-protein] dehydratase (n-C10:0) (3HAD100): (R)-3-Hydroxydecanoyl-[acyl-carrier protein] => Trans-Dec-2-enoyl-[acyl-carrier protein] + H2O [cytoplasm]. Genes: fabA or fabZ. EC 4.2.1.59
- 3-hydroxyacyl-[acyl-carrier-protein] dehydratase (n-C12:0) (3HAD120): (R)-3-Hydroxydodecanoyl-[acyl-carrier protein] => trans-Dodec-2-enoyl-[acp] + H2O [cytoplasm]. Genes: fabA or fabZ. EC 4.2.1.59
- 3-hydroxyacyl-[acyl-carrier-protein] dehydratase (n-C14:0) (3HAD140): (3R)-3-Hydroxytetradecanoyl-[acyl-carrier protein] => Trans-Tetradec-2-enoyl-[acyl-carrier protein] + H2O [cytoplasm]. Genes: fabA or fabZ. EC 4.2.1.59
- 3-hydroxyacyl-[acyl-carrier-protein] dehydratase (n-C16:0) (3HAD160): R-3-hydroxypalmitoyl-[acyl-carrier protein] => trans-Hexadec-2-enoyl-[acp] + H2O [cytoplasm]. Genes: fabA or fabZ. EC 4.2.1.59
- 3-hydroxyacyl-[acyl-carrier-protein] dehydratase (n-C18:0) (3HAD180): (R)-3-Hydroxyoctadecanoyl-[acyl-carrier protein] => (2E)-Octadecenoyl-[acp] + H2O [cytoplasm]. Genes: fabA or fabZ. EC 4.2.1.-, 4.2.1.61, 2.3.1.-
- 3-hydroxyacyl-[acyl-carrier-protein] dehydratase (n-C4:0) (3HAD40): (3R)-3-Hydroxyacyl-[acyl-carrier protein] => But-2-enoyl-[acyl-carrier protein] + H2O [cytoplasm]. Genes: fabA or fabZ. EC 4.2.1.58
- 3-hydroxyacyl-[acyl-carrier-protein] dehydratase (n-C6:0) (3HAD60): (R)-3-Hydroxyhexanoyl-[acyl-carrier protein] => Trans-Hex-2-enoyl-[acyl-carrier protein] + H2O [cytoplasm]. Genes: fabA or fabZ. EC 4.2.1.59
- 3-hydroxyacyl-[acyl-carrier-protein] dehydratase (n-C8:0) (3HAD80): (R)-3-Hydroxyoctanoyl-[acyl-carrier protein] => Trans-Oct-2-enoyl-[acyl-carrier protein] + H2O [cytoplasm]. Genes: fabA or fabZ. EC 4.2.1.59
- 3-dehydroquinate synthase (DHQS): 7-phospho-2-dehydro-3-deoxy-D-arabino-heptonate => 3-dehydroquinate + phosphate [cytoplasm]. Genes: rob. EC 4.2.3.4
- 3-dehydroquinate dehydratase, irreversible (DHQTi): 3-dehydroquinate => 3-dehydroshikimate + H2O [cytoplasm]. Genes: aroD. EC 4.2.1.10
- 3-hydroxyacyl-CoA dehydratase (3-hydroxyhexanoyl-CoA) (ECOAH2): (2E)-hexenoyl-CoA + H2O <=> (3S)-hydroxyhexanoyl-CoA [cytoplasm]. Genes: fadB or yfcX. EC 4.2.1.17
- 3-hydroxyacyl-CoA dehydratase (3-hydroxydodecanoyl-CoA) (ECOAH5): (2E)-dodecenoyl-CoA + H2O <=> (3S)-3-hydroxydodecanoyl-CoA [cytoplasm]. Genes: fadB or yfcX. EC 4.2.1.17
- Aconitase (half-reaction A, Citrate hydro-lyase) (ACONTa): cis-aconitate + H2O <=> citrate [cytoplasm]. Genes: acnA or acnB. EC 4.2.1.3
- 3-hydroxyacyl-CoA dehydratase (3-hydroxyoctadecanoyl-CoA) (ECOAH8): (2E)-octadecenoyl-CoA + H2O <=> (3S)-hydroxyoctadecanoyl-CoA [cytoplasm]. Genes: fadB or yfcX. EC 4.2.1.17
- Aconitase (half-reaction B, Isocitrate hydro-lyase) (ACONTb): cis-aconitate + H2O <=> isocitrate(3-) [cytoplasm]. Genes: acnA or acnB. EC 4.2.1.3
- 3-hydroxyacyl-CoA dehydratase (3-hydroxyhexadecanoyl-CoA) (ECOAH7): (2E)-hexadecenoyl-CoA + H2O <=> (3S)-hydroxyhexadecanoyl-CoA [cytoplasm]. Genes: fadB or yfcX. EC 4.2.1.17
- 2-isopropylmalate hydratase (IPPMIb): 2-Isopropylmaleate + H2O <=> (2S)-2-isopropylmalate [cytoplasm]. Genes: leuC and leuD. EC 4.2.1.33
- 3-isopropylmalate dehydratase (IPPMIa): 2-Isopropylmaleate + H2O <=> (2R,3S)-3-isopropylmalate [cytoplasm]. Genes: leuC and leuD. EC 4.2.1.33
- Altronate hydrolase (ALTRH): D-altronate => 2-dehydro-3-deoxy-D-gluconate + H2O [cytoplasm]. Genes: garD. EC 4.2.1.7
- D-mannonate hydrolyase (MNNH): D-mannonate => 2-dehydro-3-deoxy-D-gluconate + H2O [cytoplasm]. Genes: STM3135. EC 4.2.1.8
- DTDPglucose 4,6-dehydratase (TDPGDH): dTDP-alpha-D-glucose => dTDP-4-dehydro-6-deoxy-alpha-D-glucose + 2 H(+) + H2O [cytoplasm]. Genes: rffG. EC 4.2.1.46
- Glucarate dehydratase (GLCRD): D-glucarate => 5-dehydro-4-deoxy-D-glucarate + H2O [cytoplasm]. Genes: ygcY and gudD. EC 4.2.1.40
- 2-methylcitrate dehydratase (MCITD): 2-methylcitrate => 2-methyl-cis-aconitate + H2O [cytoplasm]. Genes: prpD. EC 4.2.1.79
- O-succinylbenzoate-CoA synthase (SUCBZS): 2-succinyl-6-hydroxycyclohexa-2,4-diene-1-carboxylic acid => 2-succinylbenzoate + 2 H(+) + H2O [cytoplasm]. Genes: menC. EC 4.2.1.113
- 3-hydroxyacyl-CoA dehydratase (3-hydroxyoctanoyl-CoA) (ECOAH3): (2E)-octenoyl-CoA + H2O <=> (3S)-hydroxyoctanoyl-CoA [cytoplasm]. Genes: fadB or yfcX. EC 4.2.1.17
- 3-hydroxyacyl-CoA dehydratase (3-hydroxydecanoyl-CoA) (ECOAH4): (3S)-hydroxydecanoyl-CoA <=> (2E)-decenoyl-CoA + H2O [cytoplasm]. Genes: fadB or yfcX. EC 4.2.1.17
- Tryptophan synthase (indoleglycerol phosphate) (TRPS3): 2 H(+) + (1S,2R)-1-C-(indol-3-yl)glycerol 3-phosphate => glyceraldehyde 3-phosphate + indole [cytoplasm]. Genes: trpA and trpB. EC 4.2.1.20
- Dihydroxy-acid dehydratase (2,3-dihydroxy-3-methylpentanoate) (DHAD2): (2R,3R)-2,3-dihydroxy-3-methylpentanoate => 3-methyl-2-oxopentanoate + H2O [cytoplasm]. Genes: ilvD. EC 4.2.1.9
- 3-hydroxyacyl-CoA dehydratase (3-hydroxybutanoyl-CoA) (ECOAH1): (3S)-3-hydroxybutanoyl-CoA <=> (2E)-butenoyl-CoA + H2O [cytoplasm]. Genes: fadB or yfcX. EC 4.2.1.17
- 6-phosphogluconate dehydratase (EDD): 6-phospho-D-gluconate => 2-dehydro-3-deoxy-6-phospho-D-gluconate + H2O [cytoplasm]. Genes: edd. EC 4.2.1.12
- 3-hydroxyacyl-[acyl-carrier-protein] dehydratase (n-C12:1) (3HAD121): (R)-3-hydroxy-cis-dodec-5-enoyl-[acyl-carrier protein] => Trans-3-cis-5-dodecenoyl-[acyl-carrier protein] + H2O [cytoplasm]. Genes: fabA or fabZ. EC 4.2.1.61
- 3-hydroxyacyl-[acyl-carrier-protein] dehydratase (n-C14:1) (3HAD141): (R)-3-hydroxy-cis-myristol-7-eoyl-[acyl-carrier protein] => Trans-3-cis-7-myristoleoyl-[acyl-carrier protein] + H2O [cytoplasm]. Genes: fabA or fabZ. EC 4.2.1.61
- 3-hydroxyacyl-[acyl-carrier-protein] dehydratase (n-C16:1) (3HAD161): (R)-3-hydroxy-cis-palm-9-eoyl-[acyl-carrier protein] => Trans-3-cis-9-palmitoleoyl-[acyl-carrier protein] + H2O [cytoplasm]. Genes: fabA or fabZ. EC 4.2.1.61
- 3-hydroxyacyl-[acyl-carrier-protein] dehydratase (n-C18:1) (3HAD181): (R)-3-hydroxy-cis-vacc-11-enoyl-[acyl-carrier protein] => Trans-3-cis-11-vacceoyl-[acyl-carrier protein] + H2O [cytoplasm]. Genes: fabA or fabZ. EC 4.2.1.61
- 4-Hydroxy-L-threonine synthase (4HTHRS): 4-(phosphooxy)-L-threonine + H2O => 4-hydroxy-L-threonine + phosphate [cytoplasm]. Genes: thrC. EC 4.2.3.1
- Chorismate synthase (CHORS): 5-O-(1-carboxyvinyl)-3-phosphoshikimate => chorismate + phosphate [cytoplasm]. Genes: aroC. EC 4.2.3.5
- Dihydroxy-acid dehydratase (2,3-dihydroxy-3-methylbutanoate) (DHAD1): (2R)-2,3-dihydroxy-3-methylbutanoate => 3-methyl-2-oxobutanoate + H2O [cytoplasm]. Genes: ilvD. EC 4.2.1.9
- Enolase (ENO): (2R)-2-phosphoglycerate <=> phosphoenolpyruvate + H2O [cytoplasm]. Genes: eno. EC 4.2.1.11
